Organism: Mesembrinibis cayennensis. Proteins placed by automatic annotation (unreviewed entries).

Sub-pathway: CDP-diacylglycerol from sn-glycerol 3-phosphate
Step 3 of 3: phosphatidate cytidylyltransferase (EC 2.7.7.41). Genes: Cds2 (MESCAY_R14522, A0A7L0Q1E7)
  a 1,2-diacyl-sn-glycero-3-phosphate + CTP + H(+) = a CDP-1,2-diacyl-sn-glycerol + diphosphate [RHEA:16229]
  1-hexadecanoyl-2-(5Z,8Z,11Z,14Z-eicosatetraenoyl)-sn-glycero-3-phosphate + CTP + H(+) = 1-hexadecanoyl-2-(5Z,8Z,11Z,14Z-eicosatetraenoyl)-sn-glycero-3-cytidine-5'-diphosphate + diphosphate [RHEA:45652]
  1,2-di-(5Z,8Z,11Z,14Z)-eicosatetraenoyl-sn-glycero-3-phosphate + CTP + H(+) = 1,2-di-(5Z,8Z,11Z,14Z-eicosatetraenoyl)-sn-glycero-3-cytidine-5'-diphosphate + diphosphate [RHEA:45656]
  1-octadecanoyl-2-(4Z,7Z,10Z,13Z,16Z,19Z-docosahexaenoyl)-sn-glycero-3-phosphate + CTP + H(+) = 1-octadecanoyl-2-(4Z,7Z,10Z,13Z,16Z,19Z-docosahexaenoyl)-sn-glycero-3-cytidine-5'-diphosphate + diphosphate [RHEA:45668]
  1-octadecanoyl-2-(5Z,8Z,11Z,14Z-eicosatetraenoyl)-sn-glycero-3-phosphate + CTP + H(+) = 1-octadecanoyl-2-(5Z,8Z,11Z,14Z-eicosatetraenoyl)-sn-glycero-3-cytidine-5'-diphosphate + diphosphate [RHEA:45648]
  1-octadecanoyl-2-(9Z,12Z-octadecadienoyl)-sn-glycero-3-phosphate + CTP + H(+) = 1-octadecanoyl-2-(9Z,12Z-octadecadienoyl)-sn-glycero-3-cytidine-5'-diphosphate + diphosphate [RHEA:45660]
  1-octadecanoyl-2-(9Z-octadecenoyl)-sn-glycero-3-phosphate + CTP + H(+) = 1-octadecanoyl-2-(9Z-octadecenoyl)-sn-glycero-3-cytidine-5'-diphosphate + diphosphate [RHEA:45664]
  1,2-di-(9Z,12Z-octadecadienoyl)-sn-glycero-3-phosphate + CTP + H(+) = 1,2-di-(9Z,12Z-octadecadienoyl)-sn-glycero-3-cytidine-5'-diphosphate + diphosphate [RHEA:45672]
  1,2-di-(9Z-octadecenoyl)-sn-glycero-3-phosphate + CTP + H(+) = 1,2-di-(9Z-octadecenoyl)-sn-glycero-3-cytidine-5'-diphosphate + diphosphate [RHEA:45676]
Step 3 of 3: phosphatidate cytidylyltransferase (EC 2.7.7.41). Genes: Cds1 (MESCAY_R01131, A0A7L0PYT9)
  a 1,2-diacyl-sn-glycero-3-phosphate + CTP + H(+) = a CDP-1,2-diacyl-sn-glycerol + diphosphate [RHEA:16229]
  1,2-di-(9Z-octadecenoyl)-sn-glycero-3-phosphate + CTP + H(+) = 1,2-di-(9Z-octadecenoyl)-sn-glycero-3-cytidine-5'-diphosphate + diphosphate [RHEA:45676]
  1-octadecanoyl-2-(9Z-octadecenoyl)-sn-glycero-3-phosphate + CTP + H(+) = 1-octadecanoyl-2-(9Z-octadecenoyl)-sn-glycero-3-cytidine-5'-diphosphate + diphosphate [RHEA:45664]
  1-octadecanoyl-2-(5Z,8Z,11Z,14Z-eicosatetraenoyl)-sn-glycero-3-phosphate + CTP + H(+) = 1-octadecanoyl-2-(5Z,8Z,11Z,14Z-eicosatetraenoyl)-sn-glycero-3-cytidine-5'-diphosphate + diphosphate [RHEA:45648]
  1-octadecanoyl-2-(4Z,7Z,10Z,13Z,16Z,19Z-docosahexaenoyl)-sn-glycero-3-phosphate + CTP + H(+) = 1-octadecanoyl-2-(4Z,7Z,10Z,13Z,16Z,19Z-docosahexaenoyl)-sn-glycero-3-cytidine-5'-diphosphate + diphosphate [RHEA:45668]
  1,2-di-(5Z,8Z,11Z,14Z)-eicosatetraenoyl-sn-glycero-3-phosphate + CTP + H(+) = 1,2-di-(5Z,8Z,11Z,14Z-eicosatetraenoyl)-sn-glycero-3-cytidine-5'-diphosphate + diphosphate [RHEA:45656]
  1,2-di-(9Z,12Z-octadecadienoyl)-sn-glycero-3-phosphate + CTP + H(+) = 1,2-di-(9Z,12Z-octadecadienoyl)-sn-glycero-3-cytidine-5'-diphosphate + diphosphate [RHEA:45672]
  1-hexadecanoyl-2-(5Z,8Z,11Z,14Z-eicosatetraenoyl)-sn-glycero-3-phosphate + CTP + H(+) = 1-hexadecanoyl-2-(5Z,8Z,11Z,14Z-eicosatetraenoyl)-sn-glycero-3-cytidine-5'-diphosphate + diphosphate [RHEA:45652]
  1-octadecanoyl-2-(9Z,12Z-octadecadienoyl)-sn-glycero-3-phosphate + CTP + H(+) = 1-octadecanoyl-2-(9Z,12Z-octadecadienoyl)-sn-glycero-3-cytidine-5'-diphosphate + diphosphate [RHEA:45660]

Not placed at a step:
Other members. Genes: Tamm41 (MESCAY_R01424, A0A7L0P0Z2)

Pathway: CDP-diacylglycerol biosynthesis (phospholipid metabolism) in Mesembrinibis cayennensis.
